Glycolysis in Burkholderia pseudomallei K96243

Class: Carbohydrate degradation. Proteins placed by automatic annotation (unreviewed entries).

Sub-pathway: D-glyceraldehyde 3-phosphate and glycerone phosphate from D-glucose
Step 4 of 4: fructose-bisphosphate aldolase (EC 4.1.2.13). Genes: cbbA (BPSL0798, Q63WU3)
  beta-D-fructose 1,6-bisphosphate = D-glyceraldehyde 3-phosphate + dihydroxyacetone phosphate [RHEA:14729]

Sub-pathway: D-glyceraldehyde 3-phosphate from glycerone phosphate
Step 1 of 1: triose-phosphate isomerase (EC 5.3.1.1). Genes: tpiA (BPSL1209, Q63VN5)
  D-glyceraldehyde 3-phosphate = dihydroxyacetone phosphate [RHEA:18585]

Sub-pathway: pyruvate from D-glyceraldehyde 3-phosphate
Step 2 of 5: phosphoglycerate kinase (EC 2.7.2.3). Genes: pgk (BPSL0796, Q63WU5)
  (2R)-3-phosphoglycerate + ATP = (2R)-3-phospho-glyceroyl phosphate + ADP [RHEA:14801]
Step 5 of 5: pyruvate kinase (EC 2.7.1.40). Genes: pyk (BPSS0128, Q63P20), pykA (BPSL0797, Q63WU4)
  pyruvate + ATP = phosphoenolpyruvate + ADP + H(+) [RHEA:18157]
